One subsystem of AGORA2 Lactobacillus amylovorus 30SC, a genome-scale metabolic model of Lactobacillus amylovorus 30SC, version 2.01: 9 reactions and 19 genes.
Reactions are grouped by the subsystem they have in other AGORA2 strains.

1. galactonate dehydratase, EC 4.2.1.6
   D-Galactonate → 2-Dehydro-3-deoxy-D-galactonate + H2O  (cytoplasm)
   Genes: WP_013642600.1 or WP_013642600.1

2. 3-Ketolactose galactohydrolase
   3-Ketolactose + H2O ⇌ 3-Keto-beta-D-galactose + beta D-glucose  (cytoplasm)
   Genes: WP_013642267.1 or LAC30SC_RS07865 or WP_013642268.1 or WP_013642264.1

3. b-galactosidase, EC 3.2.1.23
   H2O + Lactose → D-Galactose + D-glucose  (cytoplasm)
   Genes: LAC30SC_RS07880 or WP_013642268.1 or WP_013642267.1 or LAC30SC_RS07865 or WP_013642264.1 or LAC30SC_RS07885 or WP_013642268.1 or LAC30SC_RS07865 or WP_013642267.1 or WP_013642264.1

4. Galactokinase, EC 2.7.1.6
   ATP + D-Galactose → ADP + D-galactopyranose 1-phosphate + H+  (cytoplasm)
   Genes: LAC30SC_RS07840 or WP_013642259.1

5. Galactose-1-Phosphate Uridylyltransferase, EC 2.7.7.10, 2.7.7.64
   D-galactopyranose 1-phosphate + H+ + UTP ⇌ Diphosphate + UDP-D-galactose(2-)  (cytoplasm)
   Genes: LAC30SC_RS07835 or LAC30SC_RS09775 or WP_013642258.1 or LAC30SC_RS03155

6. UDPglucose 4-Epimerase, EC 5.1.3.2
   UDPglucose ⇌ UDP-D-galactose(2-)  (cytoplasm)
   Genes: LAC30SC_RS07890

7. UDPglucose-Hexose-1-Phosphate Uridylyltransferase, EC 2.7.7.12
   D-galactopyranose 1-phosphate + UDPglucose ⇌ D-Glucose 1-phosphate + UDP-D-galactose(2-)  (cytoplasm)

8. UTP-Glucose-1-Phosphate Uridylyltransferase, EC 2.7.7.9
   D-Glucose 1-phosphate + H+ + UTP ⇌ Diphosphate + UDPglucose  (cytoplasm)
   Genes: LAC30SC_RS09075 or WP_013642436.1 or WP_013437431.1 or LAC30SC_RS03310

9. 1,4-Lactone hydroxyacylhydrolase
   1,4-Lactone + H2O ⇌ 4-Hydroxyacid + H+  (cytoplasm)
   Genes: WP_013437113.1

Subsystem: Galactose metabolism